Taurine and hypotaurine metabolism - Macrococcus equipercicus
KEGG pathway mequ00430
Organism: Macrococcus equipercicus (Prokaryotes > Bacteria > Bacilli > Macrococcus)
Projected from a reference pathway through KEGG orthologs, so not all of it need apply to this organism.
Only part of this genome's gene assignments is listed here.
Class: Metabolism > Metabolism of other amino acids

## Phosphate acetyltransferase-acetate kinase pathway, acetyl-CoA => acetate (module M00579, complete in this genome)
1. Acetyl-CoA <=> Acetyl phosphate. Acetyl-CoA + Orthophosphate <=> CoA + Acetyl phosphate (R00230, EC 2.3.1.8). Catalysed by phosphate acetyltransferase: pta (KFV11_10555).
2. Acetyl phosphate <=> Acetate. ATP + Acetate <=> ADP + Acetyl phosphate (R00315, EC 2.7.2.1). Catalysed by acetate kinase: KFV11_07815.

## Further reactions
* L-Glutamate => 2-Oxoglutarate. L-Glutamate + NAD+ + H2O <=> 2-Oxoglutarate + Ammonia + NADH + H+ (R00243, EC 1.4.1.2). Catalysed by glutamate dehydrogenase: KFV11_03430.
* L-Alanine <=> Pyruvate. L-Alanine + NAD+ + H2O <=> Pyruvate + Ammonia + NADH + H+ (R00396, EC 1.4.1.1). Catalysed by alanine dehydrogenase: ald (KFV11_07750).

## Modules complete in this genome
* Phosphate acetyltransferase-acetate kinase pathway, acetyl-CoA => acetate (M00579)
